MapMan bin: Amino acid metabolism > serine group amino acid biosynthesis > non-photorespiratory serine > phosphoglycerate dehydrogenase
Species: Manihot esculenta
Database: MapMan bin assignment (MapMan store resource 540)
Identifier: 4.4.1.1
Parent bin: Amino acid metabolism > serine group amino acid biosynthesis > non-photorespiratory serine

Genes assigned to this bin (4):
LOC110615782, LOC110619437, LOC110624863, manes.s068400
